D-ribose degradation in Daphnia galeata

Class: Carbohydrate metabolism. Proteins placed by automatic annotation (unreviewed entries).

Sub-pathway: D-ribose 5-phosphate from beta-D-ribopyranose
Step 2 of 2: ribokinase (EC 2.7.1.15). Genes: DGAL_LOCUS3075 (A0A8J2RGQ6)
  D-ribose + ATP = D-ribose 5-phosphate + ADP + H(+) [RHEA:13697]
